PAN2
Organism: Homo sapiens
Evidence: text mining, prediction, high-throughput screens or automatic expansion of pathway diagrams; not curated as such by hand
Identifier: Q504Q3
Protein name: PAN2-PAN3 deadenylation complex catalytic subunit PAN2

Text-mined or predicted regulation:
1. E2F4 (Transcription factor E2F4) regulates transcription of PAN2 [HTRIdb, PAZAR, DoRothEA confidence D; PMID 17531812]
2. Transcription factors without a cited paper, each regulates transcription of PAN2: CEBPA, CTCF, EGR1, ETS1, FOS, HNF4A, SPI1, VDR [PAZAR, DoRothEA confidence D]